Phosphatidylethanolamine biosynthesis in Duganella aquatilis

Class: Phospholipid metabolism. Proteins placed by automatic annotation (unreviewed entries).

Sub-pathway: phosphatidylethanolamine from CDP-diacylglycerol
Step 2 of 2: phosphatidylserine decarboxylase (EC 4.1.1.65). Genes: psd (GJ698_07680, A0A844D754)
  a 1,2-diacyl-sn-glycero-3-phospho-L-serine + H(+) = a 1,2-diacyl-sn-glycero-3-phosphoethanolamine + CO2 [RHEA:20828]
